Urea cycle in Calyptomena viridis

Class: Nitrogen metabolism. Proteins placed by automatic annotation (unreviewed entries).

Sub-pathway: (N(omega)-L-arginino)succinate from L-aspartate and L-citrulline
Step 1 of 1: argininosuccinate synthase (EC 6.3.4.5). Genes: Ass1 (CALVIR_R01514, A0A851CPE3)
  L-citrulline + L-aspartate + ATP = 2-(N(omega)-L-arginino)succinate + AMP + diphosphate + H(+) [RHEA:10932]
